Spipo1G0060200 targets
Spirodela polyrhiza, PlantRegMap

Method: promoter scan with the factor's binding motif, no further support

Genes with the motif in their promoter (142):
Spipo0G0001800, Spipo0G0004600, Spipo0G0006300, Spipo0G0012100, Spipo0G0030500, Spipo0G0063600, Spipo0G0071100, Spipo0G0094900, Spipo0G0130800, Spipo0G0177500, Spipo10G0000300, Spipo10G0001300, Spipo10G0021200, Spipo10G0021800, Spipo10G0026100, Spipo10G0036800, Spipo11G0003400, Spipo11G0021000, Spipo11G0031100, Spipo11G0060600, Spipo11G0064300, Spipo12G0007300, Spipo12G0008500, Spipo12G0017000, Spipo12G0023300,
Spipo12G0023800, Spipo12G0057500, Spipo12G0058600, Spipo12G0059500, Spipo13G0030900, Spipo13G0036400, Spipo13G0039600, Spipo13G0052500, Spipo13G0053000, Spipo14G0001700, Spipo14G0022000, Spipo14G0051000, Spipo15G0003900, Spipo15G0011700, Spipo15G0014800, Spipo15G0021400, Spipo15G0029100, Spipo15G0035800, Spipo16G0024800, Spipo16G0033600, Spipo16G0037900, Spipo16G0042100, Spipo19G0017300, Spipo19G0028600, Spipo1G0020100,
Spipo1G0031500, Spipo1G0038700, Spipo1G0043000, Spipo1G0057100, Spipo1G0079400, Spipo1G0108400, Spipo20G0005500, Spipo20G0005600, Spipo20G0005700, Spipo20G0032300, Spipo21G0008100, Spipo21G0008200, Spipo21G0027900, Spipo21G0029500, Spipo21G0037500, Spipo22G0005300, Spipo22G0014500, Spipo22G0019100, Spipo22G0019200, Spipo23G0021800, Spipo24G0017400, Spipo24G0023400, Spipo24G0025700, Spipo24G0025800, Spipo25G0004300,
Spipo25G0013800, Spipo25G0016400, Spipo26G0002600, Spipo26G0002700, Spipo26G0013300, Spipo27G0001200, Spipo28G0017900, Spipo29G0000800, Spipo29G0017300, Spipo2G0022000, Spipo2G0027000, Spipo2G0028000, Spipo2G0038400, Spipo2G0076100, Spipo2G0109800, Spipo2G0112300, Spipo31G0005000, Spipo3G0003600, Spipo3G0003700, Spipo3G0005100, Spipo3G0009100, Spipo3G0014900, Spipo3G0019400, Spipo3G0024600, Spipo3G0041300,
Spipo3G0051900, Spipo3G0060300, Spipo3G0062500, Spipo3G0078500, Spipo3G0106600, Spipo4G0008900, Spipo4G0018700, Spipo4G0039300, Spipo4G0061200, Spipo4G0064600, Spipo4G0072700, Spipo4G0090500, Spipo4G0098900, Spipo4G0100400, Spipo4G0108400, Spipo5G0029400, Spipo5G0034400, Spipo5G0035700, Spipo5G0041500, Spipo5G0041600, Spipo5G0055200, Spipo6G0012100, Spipo6G0022100, Spipo6G0040900, Spipo6G0072000,
Spipo7G0001500, Spipo7G0037300, Spipo7G0048600, Spipo7G0063100, Spipo8G0001000, Spipo8G0011800, Spipo8G0032800, Spipo8G0033200, Spipo8G0046300, Spipo9G0003300, Spipo9G0017800, Spipo9G0028000, Spipo9G0045900, Spipo9G0046500, Spipo9G0064700, Spipo9G0067800, Spipo9G0067900
